Acetyl-CoA biosynthesis in Derxia gummosa DSM 723

Class: Metabolic intermediate biosynthesis. Proteins placed by automatic annotation (unreviewed entries).

Sub-pathway: acetyl-CoA from acetate
Step 1 of 2: acetate kinase (EC 2.7.2.1). Genes: ackA (A0A8B6X7E3)
  acetate + ATP = acetyl phosphate + ADP [RHEA:11352]
